Cellular respiration > tricarboxylic acid cycle
Davidia involucrata, MapMan bin assignment (PLAZA 5.0)

Identifier: 2.3
Parent bin: Cellular respiration
Child terms with annotated genes: Cellular respiration > tricarboxylic acid cycle > citrate synthase (2); Cellular respiration > tricarboxylic acid cycle > aconitase (4); Cellular respiration > tricarboxylic acid cycle > isocitrate dehydrogenase heterodimer (4); Cellular respiration > tricarboxylic acid cycle > 2-oxoglutarate dehydrogenase complex (8); Cellular respiration > tricarboxylic acid cycle > succinyl-CoA ligase heterodimer (4); Cellular respiration > tricarboxylic acid cycle > succinate dehydrogenase complex (11); Cellular respiration > tricarboxylic acid cycle > fumarase (3); Cellular respiration > tricarboxylic acid cycle > mitochondrial NAD-dependent malate dehydrogenase (2); Cellular respiration > tricarboxylic acid cycle > mitochondrial NAD-dependent malic enzyme (2)

Cellular respiration > tricarboxylic acid cycle > citrate synthase (2):
Dinv43498, Dinv43938

Cellular respiration > tricarboxylic acid cycle > aconitase (4):
Dinv39709, Dinv05431, Dinv40760, Dinv40144

Cellular respiration > tricarboxylic acid cycle > isocitrate dehydrogenase heterodimer (4):
- Dinv08527
- Dinv35766
- Dinv40171
- Dinv41884

Cellular respiration > tricarboxylic acid cycle > 2-oxoglutarate dehydrogenase complex (8):
Dinv20067, Dinv40774, Dinv31428, Dinv31427, Dinv25981, Dinv17913, Dinv29547, Dinv13914

Cellular respiration > tricarboxylic acid cycle > succinyl-CoA ligase heterodimer (4):
- Dinv16374
- Dinv34652
- Dinv17623
- Dinv11727

Cellular respiration > tricarboxylic acid cycle > succinate dehydrogenase complex (11):
- Dinv25705
- Dinv18863
- Dinv39978
- Dinv35974
- Dinv13708
- Dinv29296
- Dinv09171
- Dinv20690
- Dinv21730
- Dinv13541
- Dinv16295

Cellular respiration > tricarboxylic acid cycle > fumarase (3):
- Dinv33079
- Dinv10045
- Dinv10044

Cellular respiration > tricarboxylic acid cycle > mitochondrial NAD-dependent malate dehydrogenase (2):
- Dinv04634
- Dinv14968

Cellular respiration > tricarboxylic acid cycle > mitochondrial NAD-dependent malic enzyme (2):
- Dinv44014
- Dinv32442
